Galactose metabolism in Limosa lapponica baueri

Class: Carbohydrate metabolism. Proteins placed by automatic annotation (unreviewed entries).

Member: aldose 1-epimerase (EC 5.1.3.3). Genes: llap_7767 (A0A2I0U7C6)
  alpha-D-glucose = beta-D-glucose [RHEA:10264]
  alpha-D-galactose = beta-D-galactose [RHEA:28675]
Member: UDP-glucose 4-epimerase (EC 5.1.3.2); UDP-N-acetylglucosamine 4-epimerase (EC 5.1.3.7). Genes: llap_21865 (A0A2I0T225)
  UDP-alpha-D-glucose = UDP-alpha-D-galactose [RHEA:22168]
  UDP-N-acetyl-alpha-D-glucosamine = UDP-N-acetyl-alpha-D-galactosamine [RHEA:20517]
Other members. Genes: llap_22713 (A0A2I0SZL7)
